A KEGG organism pathway
Organism: Opacimonas immobilis (Prokaryotes > Bacteria > other Gammaproteobacteria > Opacimonas)
Projected from a reference pathway through KEGG orthologs, so not all of it need apply to this organism.
Only part of this genome's gene assignments is listed here.

## Reactions
- D-Glucose 1-phosphate <=> D-Glucose 6-phosphate (R08639, EC 5.4.2.2). Catalysed by phosphoglucomutase: pgm (ACM613_09455).
- 1D-myo-Inositol 3-phosphate => myo-Inositol. 1D-myo-Inositol 3-phosphate + H2O <=> myo-Inositol + Orthophosphate (R01187, EC 3.1.3.25). Catalysed by myo-inositol-1(or 4)-monophosphatase: suhB (ACM613_06130).
- D-Glucose => D-Glucose 6-phosphate. ATP + D-Glucose <=> ADP + D-Glucose 6-phosphate (R00299, EC 2.7.1.2). Catalysed by glucokinase: glk (ACM613_10590).

This pathway is Streptomycin biosynthesis - Opacimonas immobilis.
KEGG pathway oim00521
Class: Metabolism > Biosynthesis of other secondary metabolites
